UMP biosynthesis via salvage pathway in Aequorivita aquimaris

Class: Pyrimidine metabolism. Proteins placed by automatic annotation (unreviewed entries).

Sub-pathway: UMP from uridine
Step 1 of 1: uridine/cytidine kinase (EC 2.7.1.48). Genes: LS48_05600 (A0A137RIE6)
  cytidine + ATP = CMP + ADP + H(+) [RHEA:24674]
  uridine + ATP = UMP + ADP + H(+) [RHEA:16825]
